EMBL GEMs Kitasatospora azatica KCTC 9699: Tyrosine metabolism
Organism: Kitasatospora azatica KCTC 9699
7 reactions and 6 genes.
The model file names no subsystems; reactions are grouped by the subsystem or pathway that their identifiers have in BiGG, VMH, KEGG or MetaCyc, so a group may be only a fragment of its pathway.

1. 4 Hydroxyphenylpyruvateoxygen oxidoreductase, EC 1.13.11.27
   3-(4-Hydroxyphenyl)pyruvate + O2 -> CO2 + Homogentisate  (cytosol)
   Genes: WP_035848813.1

2. Homogentisateoxygen 1 2 oxidoreductase  decyclizing, EC 1.13.11.5
   O2 + Homogentisate -> H+ + 4 Maleylacetoacetate  (cytosol)
   Genes: WP_035851591.1

3. Maleylacetoacetate isomerase, EC 5.2.1.2
   4 Maleylacetoacetate -> 4 Fumarylacetoacetate  (cytosol)

4. Fumarylacetoacetase, EC 3.7.1.2
   H2O + 4 Fumarylacetoacetate -> Acetoacetate + Fumarate + H+  (cytosol)
   Genes: WP_035851588.1

5. 5 carboxymethyl 2 hydroxymuconate delta isomerase, EC 5.3.3.10
   5-Carboxymethyl-2-hydroxymuconate -> 5-Carboxy-2-oxohept-3-enedioate  (cytosol)

6. 2-hydroxyhepta-2,4-diene-1,7-dioate isomerase
   2-Hydroxyhepta-2-4-dienedioate <-> 2-Oxohept-3-ene-1,7-dioate  (cytosol)
   Genes: WP_035839795.1 or WP_035845758.1

7. 2-oxo-hept-3-ene-1,7-dioate hydratase, EC 4.2.1.-
   H2O + 2-Oxohept-3-ene-1,7-dioate -> 2,4-Dihydroxyhept-2-enedioate  (cytosol)
   Genes: WP_035848137.1